Organism: Solanum tuberosum
Source: MapMan bin assignment (Mercator4 v7, UniTato)

Genes assigned to this bin (6):
Soltu.DM.01G035510, Soltu.DM.01G047940, Soltu.DM.02G008210, Soltu.DM.02G029220, Soltu.DM.03G021780, Soltu.DM.10G029710

MapMan bin: 18 > 4 > 4 > 5
Identifier: 18.4.4.5
Parent bin: Protein modification > phosphorylation > CAMK protein kinase activities
